Lipoprotein biosynthesis (signal peptide cleavage) in Micromonospora cremea

Class: Protein modification. Proteins placed by automatic annotation (unreviewed entries).

Other members. Genes: lspA (SAMN04489832_2978, A0A1N5YIS8)
